Clusters of the STRING functional association network
Organism: Aegilops tauschii

Mixed, incl. Nucleoside catabolic process, and RNA glycosylase activity: A0A452XS39 (IU_nuc_hydro domain-containing protein); A0A452Z3H1 (Uncharacterized protein); A0A453AZM6 (Uncharacterized protein); A0A453C5A1 (Uncharacterized protein); A0A453DN77 (PfkB domain-containing protein); A0A453F8I9 (Uncharacterized protein); A0A453IXV1 (Uncharacterized protein); A0A453JAJ7 (Uncharacterized protein); A0A453MD94 (Uncharacterized protein); A0A453PDC7 (CYTH domain-containing protein); A0A453RRT3 (IU_nuc_hydro domain-containing protein)
Mixed, incl. Gamma-tubulin complex, and Pentacotripeptide-repeat region of PRORP: A0A452XT18 (Uncharacterized protein); A0A452Y1M9 (Gamma-tubulin complex component); A0A452Y258 (Tubulin gamma chain); A0A452YFD9 (Uncharacterized protein); A0A453AMC3 (Gamma-tubulin complex component); A0A453AQU7 (Uncharacterized protein); A0A453B6R2 (Uncharacterized protein); A0A453C2Q8 (Uncharacterized protein); A0A453C4Y4 (Uncharacterized protein); A0A453CC29 (Gamma-tubulin complex component); A0A453CM09 (Uncharacterized protein); A0A453CRL0 (Smr domain-containing protein); A0A453CUC2 (Uncharacterized protein); A0A453DI75 (RRM domain-containing protein); A0A453EN98 (Uncharacterized protein); A0A453EVP3 (Uncharacterized protein); A0A453F108 (Uncharacterized protein); A0A453F363 (Uncharacterized protein); A0A453F7M9 (Uncharacterized protein); A0A453FSP2 (Uncharacterized protein); A0A453FV64 (Uncharacterized protein); A0A453GMU3 (Uncharacterized protein); A0A453GVX4 (Uncharacterized protein); A0A453H874 (Uncharacterized protein); A0A453HBV0 (Uncharacterized protein); A0A453IN60 (Smr domain-containing protein); A0A453IUQ9 (Uncharacterized protein); A0A453JS17 (Gamma-tubulin complex component); A0A453JYC9 (Smr domain-containing protein); A0A453KF31 (Uncharacterized protein); A0A453KIR3 (WD_REPEATS_REGION domain-containing protein); A0A453KXP2 (Gamma-tubulin complex component); A0A453LHS3 (Uncharacterized protein); A0A453LKP2 (Uncharacterized protein); A0A453LQI0 (Uncharacterized protein); A0A453LVN2 (Uncharacterized protein); A0A453MB11 (Uncharacterized protein); A0A453MKV1 (Smr domain-containing protein); A0A453N227 (Smr domain-containing protein); A0A453N9R8 (Gamma-tubulin complex component); A0A453NUG9 (Uncharacterized protein); A0A453P0Q4 (Uncharacterized protein); A0A453PJL1 (Uncharacterized protein); A0A453QZU8 (DYW_deaminase domain-containing protein); A0A453RUK0 (Uncharacterized protein); A0A453SLZ8 (Uncharacterized protein); A0A453T2X2 (Uncharacterized protein)
Mixed, incl. Gamma-tubulin complex, and Pentacotripeptide-repeat region of PRORP: A0A452XT18 (Uncharacterized protein); A0A452Y1M9 (Gamma-tubulin complex component); A0A452Y258 (Tubulin gamma chain); A0A452YFD9 (Uncharacterized protein); A0A453AMC3 (Gamma-tubulin complex component); A0A453AQU7 (Uncharacterized protein); A0A453B6R2 (Uncharacterized protein); A0A453C2Q8 (Uncharacterized protein); A0A453C4Y4 (Uncharacterized protein); A0A453CC29 (Gamma-tubulin complex component); A0A453CM09 (Uncharacterized protein); A0A453CRL0 (Smr domain-containing protein); A0A453CUC2 (Uncharacterized protein); A0A453DI75 (RRM domain-containing protein); A0A453EN98 (Uncharacterized protein); A0A453F108 (Uncharacterized protein); A0A453F363 (Uncharacterized protein); A0A453F7M9 (Uncharacterized protein); A0A453FV64 (Uncharacterized protein); A0A453GMU3 (Uncharacterized protein); A0A453GVX4 (Uncharacterized protein); A0A453H874 (Uncharacterized protein); A0A453HBV0 (Uncharacterized protein); A0A453IN60 (Smr domain-containing protein); A0A453JS17 (Gamma-tubulin complex component); A0A453JYC9 (Smr domain-containing protein); A0A453KF31 (Uncharacterized protein); A0A453KIR3 (WD_REPEATS_REGION domain-containing protein); A0A453KXP2 (Gamma-tubulin complex component); A0A453LHS3 (Uncharacterized protein); A0A453LKP2 (Uncharacterized protein); A0A453LQI0 (Uncharacterized protein); A0A453LVN2 (Uncharacterized protein); A0A453MB11 (Uncharacterized protein); A0A453MKV1 (Smr domain-containing protein); A0A453N227 (Smr domain-containing protein); A0A453N9R8 (Gamma-tubulin complex component); A0A453NUG9 (Uncharacterized protein); A0A453P0Q4 (Uncharacterized protein); A0A453PJL1 (Uncharacterized protein); A0A453QZU8 (DYW_deaminase domain-containing protein); A0A453T2X2 (Uncharacterized protein)
Mixed, incl. Gamma-tubulin complex, and Smr domain: A0A452XT18 (Uncharacterized protein); A0A452Y1M9 (Gamma-tubulin complex component); A0A452Y258 (Tubulin gamma chain); A0A452YFD9 (Uncharacterized protein); A0A453AMC3 (Gamma-tubulin complex component); A0A453B6R2 (Uncharacterized protein); A0A453C2Q8 (Uncharacterized protein); A0A453CC29 (Gamma-tubulin complex component); A0A453CM09 (Uncharacterized protein); A0A453CRL0 (Smr domain-containing protein); A0A453CUC2 (Uncharacterized protein); A0A453DI75 (RRM domain-containing protein); A0A453EN98 (Uncharacterized protein); A0A453F108 (Uncharacterized protein); A0A453F7M9 (Uncharacterized protein); A0A453FV64 (Uncharacterized protein); A0A453GVX4 (Uncharacterized protein); A0A453H874 (Uncharacterized protein); A0A453HBV0 (Uncharacterized protein); A0A453IN60 (Smr domain-containing protein); A0A453JS17 (Gamma-tubulin complex component); A0A453JYC9 (Smr domain-containing protein); A0A453KF31 (Uncharacterized protein); A0A453KIR3 (WD_REPEATS_REGION domain-containing protein); A0A453KXP2 (Gamma-tubulin complex component); A0A453LHS3 (Uncharacterized protein); A0A453LQI0 (Uncharacterized protein); A0A453LVN2 (Uncharacterized protein); A0A453MB11 (Uncharacterized protein); A0A453MKV1 (Smr domain-containing protein); A0A453N227 (Smr domain-containing protein); A0A453N9R8 (Gamma-tubulin complex component); A0A453NUG9 (Uncharacterized protein); A0A453P0Q4 (Uncharacterized protein); A0A453PJL1 (Uncharacterized protein); A0A453QZU8 (DYW_deaminase domain-containing protein); A0A453T2X2 (Uncharacterized protein)
Mixed, incl. Gamma-tubulin complex, and Smr domain: A0A452XT18 (Uncharacterized protein); A0A452Y1M9 (Gamma-tubulin complex component); A0A452Y258 (Tubulin gamma chain); A0A453AMC3 (Gamma-tubulin complex component); A0A453B6R2 (Uncharacterized protein); A0A453C2Q8 (Uncharacterized protein); A0A453CC29 (Gamma-tubulin complex component); A0A453CM09 (Uncharacterized protein); A0A453CRL0 (Smr domain-containing protein); A0A453CUC2 (Uncharacterized protein); A0A453DI75 (RRM domain-containing protein); A0A453F108 (Uncharacterized protein); A0A453F7M9 (Uncharacterized protein); A0A453FV64 (Uncharacterized protein); A0A453GVX4 (Uncharacterized protein); A0A453HBV0 (Uncharacterized protein); A0A453IN60 (Smr domain-containing protein); A0A453JS17 (Gamma-tubulin complex component); A0A453JYC9 (Smr domain-containing protein); A0A453KF31 (Uncharacterized protein); A0A453KIR3 (WD_REPEATS_REGION domain-containing protein); A0A453KXP2 (Gamma-tubulin complex component); A0A453LQI0 (Uncharacterized protein); A0A453LVN2 (Uncharacterized protein); A0A453MB11 (Uncharacterized protein); A0A453MKV1 (Smr domain-containing protein); A0A453N227 (Smr domain-containing protein); A0A453N9R8 (Gamma-tubulin complex component); A0A453NUG9 (Uncharacterized protein); A0A453P0Q4 (Uncharacterized protein); A0A453PJL1 (Uncharacterized protein); A0A453T2X2 (Uncharacterized protein)
Nucleoside catabolic process, and Pyrimidine 5-nucleotidase: A0A452XS39 (IU_nuc_hydro domain-containing protein); A0A453AZM6 (Uncharacterized protein); A0A453F8I9 (Uncharacterized protein); A0A453MD94 (Uncharacterized protein); A0A453PDC7 (CYTH domain-containing protein); A0A453RRT3 (IU_nuc_hydro domain-containing protein)
Mixed, incl. Gamma-tubulin complex, and Smr domain: A0A452Y1M9 (Gamma-tubulin complex component); A0A452Y258 (Tubulin gamma chain); A0A453AMC3 (Gamma-tubulin complex component); A0A453B6R2 (Uncharacterized protein); A0A453C2Q8 (Uncharacterized protein); A0A453CC29 (Gamma-tubulin complex component); A0A453CM09 (Uncharacterized protein); A0A453CRL0 (Smr domain-containing protein); A0A453DI75 (RRM domain-containing protein); A0A453F7M9 (Uncharacterized protein); A0A453GVX4 (Uncharacterized protein); A0A453HBV0 (Uncharacterized protein); A0A453IN60 (Smr domain-containing protein); A0A453JS17 (Gamma-tubulin complex component); A0A453JYC9 (Smr domain-containing protein); A0A453KF31 (Uncharacterized protein); A0A453KIR3 (WD_REPEATS_REGION domain-containing protein); A0A453KXP2 (Gamma-tubulin complex component); A0A453LQI0 (Uncharacterized protein); A0A453LVN2 (Uncharacterized protein); A0A453MB11 (Uncharacterized protein); A0A453MKV1 (Smr domain-containing protein); A0A453N227 (Smr domain-containing protein); A0A453N9R8 (Gamma-tubulin complex component); A0A453NUG9 (Uncharacterized protein); A0A453PJL1 (Uncharacterized protein); A0A453T2X2 (Uncharacterized protein)
Gamma-tubulin complex, and Smr domain: A0A452Y1M9 (Gamma-tubulin complex component); A0A452Y258 (Tubulin gamma chain); A0A453AMC3 (Gamma-tubulin complex component); A0A453CC29 (Gamma-tubulin complex component); A0A453CM09 (Uncharacterized protein); A0A453CRL0 (Smr domain-containing protein); A0A453DI75 (RRM domain-containing protein); A0A453GVX4 (Uncharacterized protein); A0A453HBV0 (Uncharacterized protein); A0A453IN60 (Smr domain-containing protein); A0A453JS17 (Gamma-tubulin complex component); A0A453JYC9 (Smr domain-containing protein); A0A453KF31 (Uncharacterized protein); A0A453KIR3 (WD_REPEATS_REGION domain-containing protein); A0A453KXP2 (Gamma-tubulin complex component); A0A453LQI0 (Uncharacterized protein); A0A453MB11 (Uncharacterized protein); A0A453MKV1 (Smr domain-containing protein); A0A453N227 (Smr domain-containing protein); A0A453N9R8 (Gamma-tubulin complex component); A0A453PJL1 (Uncharacterized protein); A0A453T2X2 (Uncharacterized protein)
Gamma-tubulin complex, and Smr domain: A0A452Y1M9 (Gamma-tubulin complex component); A0A452Y258 (Tubulin gamma chain); A0A453AMC3 (Gamma-tubulin complex component); A0A453CC29 (Gamma-tubulin complex component); A0A453CM09 (Uncharacterized protein); A0A453DI75 (RRM domain-containing protein); A0A453HBV0 (Uncharacterized protein); A0A453IN60 (Smr domain-containing protein); A0A453JS17 (Gamma-tubulin complex component); A0A453JYC9 (Smr domain-containing protein); A0A453KF31 (Uncharacterized protein); A0A453KIR3 (WD_REPEATS_REGION domain-containing protein); A0A453KXP2 (Gamma-tubulin complex component); A0A453MB11 (Uncharacterized protein); A0A453MKV1 (Smr domain-containing protein); A0A453N9R8 (Gamma-tubulin complex component); A0A453T2X2 (Uncharacterized protein)
Gamma-tubulin complex: A0A452Y1M9 (Gamma-tubulin complex component); A0A452Y258 (Tubulin gamma chain); A0A453AMC3 (Gamma-tubulin complex component); A0A453CC29 (Gamma-tubulin complex component); A0A453CM09 (Uncharacterized protein); A0A453DI75 (RRM domain-containing protein); A0A453JS17 (Gamma-tubulin complex component); A0A453KIR3 (WD_REPEATS_REGION domain-containing protein); A0A453KXP2 (Gamma-tubulin complex component); A0A453MB11 (Uncharacterized protein); A0A453N9R8 (Gamma-tubulin complex component)
Gamma-tubulin complex: A0A452Y1M9 (Gamma-tubulin complex component); A0A452Y258 (Tubulin gamma chain); A0A453AMC3 (Gamma-tubulin complex component); A0A453CC29 (Gamma-tubulin complex component); A0A453N9R8 (Gamma-tubulin complex component)
Pentatricopeptide repeat domain: A0A453E2M0 (Uncharacterized protein); A0A453LBL3 (Uncharacterized protein); A0A453P3R0 (Uncharacterized protein); A0A453PYX2 (Uncharacterized protein); A0A453QGS3 (Uncharacterized protein)
Mixed, incl. Chloroplast mRNA processing, and Mitochondrial mRNA modification: A0A453D949 (Uncharacterized protein); A0A453ERZ2 (PPR_long domain-containing protein); A0A453FQ94 (Uncharacterized protein); A0A453H7P7 (Uncharacterized protein); A0A453QJW5 (PPR_long domain-containing protein)
Mixed, incl. Pentatricopeptide repeat-containing protein PPR5-like, and Golgi transport complex: A0A452XR95 (Uncharacterized protein); A0A452Z3B2 (Uncharacterized protein); A0A453JLD4 (Uncharacterized protein); A0A453MX39 (Uncharacterized protein); A0A453PWK0 (Uncharacterized protein)
PPR repeat: A0A453K963 (Uncharacterized protein); A0A453KDW9 (Uncharacterized protein); A0A453Q7C2 (Uncharacterized protein); A0A453QDV8 (Uncharacterized protein); A0A453QYX1 (Uncharacterized protein)
Mixed, incl. Mitochondrial glycoprotein, and tRNA pseudouridine synthase: A0A452XW34 (Uncharacterized protein); A0A452Y7M9 (tRNA pseudouridine synthase); A0A452YN20 (Uncharacterized protein); A0A452Z8W6 (Uncharacterized protein); A0A452ZJU8 (Uncharacterized protein); A0A452ZMW8 (Uncharacterized protein); A0A452ZS47 (Uncharacterized protein); A0A453AT11 (Lactamase_B domain-containing protein); A0A453C9Q8 (Uncharacterized protein); A0A453D4G4 (Uncharacterized protein); A0A453D834 (Uncharacterized protein); A0A453DEG1 (Uncharacterized protein); A0A453DU03 (Lactamase_B domain-containing protein); A0A453DWR3 (Uncharacterized protein); A0A453DWW1 (Uncharacterized protein); A0A453DWW3 (Uncharacterized protein); A0A453DWX2 (Uncharacterized protein); A0A453DWX7 (Uncharacterized protein); A0A453DWX9 (Uncharacterized protein); A0A453E2K1 (PseudoU_synth_1 domain-containing protein); A0A453FFS3 (Uncharacterized protein); A0A453FLR3 (Uncharacterized protein); A0A453G9T7 (Uncharacterized protein); A0A453GT07 (Uncharacterized protein); A0A453GVS9 (Uncharacterized protein); A0A453HPH2 (Uncharacterized protein); A0A453J7D9 (Uncharacterized protein); A0A453K656 (tRNA pseudouridine synthase); A0A453MP83 (Rhodanese domain-containing protein); A0A453MQG7 (Uncharacterized protein); A0A453N8S4 (Uncharacterized protein); A0A453R8Y4 (Uncharacterized protein); A0A453RFR8 (Uncharacterized protein); A0A453RJZ6 (Uncharacterized protein); A0A453S497 (DYW_deaminase domain-containing protein); A0A453T1D4 (tRNA pseudouridine synthase); A0A453TAR0 (Uncharacterized protein)
Mixed, incl. Mitochondrial glycoprotein, and tRNA pseudouridine synthase: A0A452Y7M9 (tRNA pseudouridine synthase); A0A452YN20 (Uncharacterized protein); A0A452Z8W6 (Uncharacterized protein); A0A452ZJU8 (Uncharacterized protein); A0A452ZS47 (Uncharacterized protein); A0A453AT11 (Lactamase_B domain-containing protein); A0A453C9Q8 (Uncharacterized protein); A0A453D4G4 (Uncharacterized protein); A0A453D834 (Uncharacterized protein); A0A453DEG1 (Uncharacterized protein); A0A453DU03 (Lactamase_B domain-containing protein); A0A453DWR3 (Uncharacterized protein); A0A453DWW1 (Uncharacterized protein); A0A453DWW3 (Uncharacterized protein); A0A453DWX2 (Uncharacterized protein); A0A453DWX7 (Uncharacterized protein); A0A453DWX9 (Uncharacterized protein); A0A453E2K1 (PseudoU_synth_1 domain-containing protein); A0A453FFS3 (Uncharacterized protein); A0A453FLR3 (Uncharacterized protein); A0A453G9T7 (Uncharacterized protein); A0A453GT07 (Uncharacterized protein); A0A453GVS9 (Uncharacterized protein); A0A453K656 (tRNA pseudouridine synthase); A0A453MP83 (Rhodanese domain-containing protein); A0A453N8S4 (Uncharacterized protein); A0A453R8Y4 (Uncharacterized protein); A0A453RFR8 (Uncharacterized protein); A0A453RJZ6 (Uncharacterized protein); A0A453T1D4 (tRNA pseudouridine synthase); A0A453TAR0 (Uncharacterized protein)
Mitochondrial glycoprotein, and tRNA pseudouridine synthase: A0A452Y7M9 (tRNA pseudouridine synthase); A0A452YN20 (Uncharacterized protein); A0A452Z8W6 (Uncharacterized protein); A0A452ZJU8 (Uncharacterized protein); A0A453AT11 (Lactamase_B domain-containing protein); A0A453D4G4 (Uncharacterized protein); A0A453D834 (Uncharacterized protein); A0A453DU03 (Lactamase_B domain-containing protein); A0A453DWR3 (Uncharacterized protein); A0A453DWW1 (Uncharacterized protein); A0A453DWW3 (Uncharacterized protein); A0A453DWX2 (Uncharacterized protein); A0A453DWX7 (Uncharacterized protein); A0A453DWX9 (Uncharacterized protein); A0A453E2K1 (PseudoU_synth_1 domain-containing protein); A0A453FFS3 (Uncharacterized protein); A0A453FLR3 (Uncharacterized protein); A0A453GT07 (Uncharacterized protein); A0A453K656 (tRNA pseudouridine synthase); A0A453MP83 (Rhodanese domain-containing protein); A0A453N8S4 (Uncharacterized protein); A0A453RFR8 (Uncharacterized protein); A0A453T1D4 (tRNA pseudouridine synthase); A0A453TAR0 (Uncharacterized protein)
Mixed, incl. Mitochondrial glycoprotein, and tRNA pseudouridine synthase: A0A452Y7M9 (tRNA pseudouridine synthase); A0A452YN20 (Uncharacterized protein); A0A453AT11 (Lactamase_B domain-containing protein); A0A453D4G4 (Uncharacterized protein); A0A453D834 (Uncharacterized protein); A0A453DU03 (Lactamase_B domain-containing protein); A0A453DWR3 (Uncharacterized protein); A0A453DWW1 (Uncharacterized protein); A0A453DWX2 (Uncharacterized protein); A0A453DWX9 (Uncharacterized protein); A0A453E2K1 (PseudoU_synth_1 domain-containing protein); A0A453FFS3 (Uncharacterized protein); A0A453FLR3 (Uncharacterized protein); A0A453K656 (tRNA pseudouridine synthase); A0A453MP83 (Rhodanese domain-containing protein); A0A453N8S4 (Uncharacterized protein); A0A453RFR8 (Uncharacterized protein); A0A453T1D4 (tRNA pseudouridine synthase); A0A453TAR0 (Uncharacterized protein)
Mixed, incl. tRNA pseudouridine synthase, and Endoribonuclease YbeY: A0A452Y7M9 (tRNA pseudouridine synthase); A0A452YN20 (Uncharacterized protein); A0A453AT11 (Lactamase_B domain-containing protein); A0A453D4G4 (Uncharacterized protein); A0A453DU03 (Lactamase_B domain-containing protein); A0A453DWX2 (Uncharacterized protein); A0A453E2K1 (PseudoU_synth_1 domain-containing protein); A0A453FFS3 (Uncharacterized protein); A0A453FLR3 (Uncharacterized protein); A0A453K656 (tRNA pseudouridine synthase); A0A453MP83 (Rhodanese domain-containing protein); A0A453N8S4 (Uncharacterized protein); A0A453RFR8 (Uncharacterized protein); A0A453TAR0 (Uncharacterized protein)
Mixed, incl. Endoribonuclease YbeY, and rRNA (cytosine) methyltransferase activity: A0A453AT11 (Lactamase_B domain-containing protein); A0A453FFS3 (Uncharacterized protein); A0A453K656 (tRNA pseudouridine synthase); A0A453N8S4 (Uncharacterized protein); A0A453TAR0 (Uncharacterized protein)
Mixed, incl. Rhodanese-like domain, and Endoribonuclease YbeY: A0A452Y7M9 (tRNA pseudouridine synthase); A0A453D4G4 (Uncharacterized protein); A0A453DU03 (Lactamase_B domain-containing protein); A0A453FLR3 (Uncharacterized protein); A0A453MP83 (Rhodanese domain-containing protein)
Xanthine metabolic process, and Adenosine deaminase activity: A0A452YPL8 (Uncharacterized protein); A0A453DWX6 (Uncharacterized protein); A0A453J7F7 (Uncharacterized protein); A0A453KHA9 (CMP/dCMP-type deaminase domain-containing protein); A0A453N4U8 (Uncharacterized protein); A0A453RG65 (CMP/dCMP-type deaminase domain-containing protein)
Pentatricopeptide repeat-containing protein At4g14850-like, plant, and Pentatricopeptide repeat domain: A0A452XSG2 (Uncharacterized protein); A0A452XUM8 (Uncharacterized protein); A0A453JL03 (Uncharacterized protein); A0A453MJH0 (Uncharacterized protein); A0A453PSW2 (Uncharacterized protein)
PPR repeat, and E motif: A0A452XL03 (Uncharacterized protein); A0A452YGV8 (Uncharacterized protein); A0A452Z1Q4 (Uncharacterized protein); A0A453G9P6 (Uncharacterized protein); A0A453IMA2 (Uncharacterized protein); A0A453RG44 (Uncharacterized protein)
PPR repeat, and Pentatricopeptide repeat-containing protein At4g14850-like, plant: A0A453IXI9 (Uncharacterized protein); A0A453KY80 (Uncharacterized protein); A0A453MDX6 (Uncharacterized protein); A0A453MQD4 (Uncharacterized protein); A0A453NGZ5 (Uncharacterized protein)
PPR repeat, and Pentacotripeptide-repeat region of PRORP: A0A453B0R5 (Uncharacterized protein); A0A453DFN7 (Uncharacterized protein); A0A453E6L1 (Uncharacterized protein); A0A453FPU2 (Uncharacterized protein); A0A453PAE2 (Uncharacterized protein)
Mitochondrial RNA modification, and Chloroplast RNA processing: A0A453EVL2 (Uncharacterized protein); A0A453FYW5 (Uncharacterized protein); A0A453HKA3 (Uncharacterized protein); A0A453M9C3 (Uncharacterized protein); A0A453SRD0 (Uncharacterized protein)
Pentacotripeptide-repeat region of PRORP, and Pentatricopeptide repeat domain: A0A452XUN5 (Uncharacterized protein); A0A453INS5 (Uncharacterized protein); A0A453KDQ8 (Uncharacterized protein); A0A453KLV6 (Uncharacterized protein); A0A453LRE2 (PPR_long domain-containing protein); A0A453R418 (Uncharacterized protein)
Mixed, incl. RNA folding, and Regulation of reciprocal meiotic recombination: A0A452XMM3 (Uncharacterized protein); A0A452XRL9 (Uncharacterized protein); A0A453AJ24 (Uncharacterized protein); A0A453AM09 (Uncharacterized protein); A0A453MVK2 (S1 motif domain-containing protein)
Pentacotripeptide-repeat region of PRORP, and E motif: A0A452YX44 (Uncharacterized protein); A0A453AR05 (Uncharacterized protein); A0A453BEC7 (Uncharacterized protein); A0A453CHI8 (Uncharacterized protein); A0A453RUA0 (Uncharacterized protein)
Pentatricopeptide repeat domain: A0A452YJ89 (Uncharacterized protein); A0A452YX74 (Uncharacterized protein); A0A453AQ33 (Uncharacterized protein); A0A453GAV8 (Uncharacterized protein); A0A453LCL9 (Uncharacterized protein); A0A453SK03 (Uncharacterized protein)
Mixed, incl. Mitochondrial mRNA modification, and E+ motif: A0A452XW27 (Uncharacterized protein); A0A452Z3M4 (Uncharacterized protein); A0A453B5I7 (Uncharacterized protein); A0A453EA96 (DYW_deaminase domain-containing protein); A0A453JL66 (Uncharacterized protein); A0A453KY83 (Uncharacterized protein); A0A453MWJ8 (Uncharacterized protein); A0A453N5N1 (Uncharacterized protein); A0A453QMR9 (Uncharacterized protein); A0A453SJ30 (Uncharacterized protein)
Mixed, incl. Mitochondrial mRNA modification, and E+ motif: A0A452Z3M4 (Uncharacterized protein); A0A453EA96 (DYW_deaminase domain-containing protein); A0A453JL66 (Uncharacterized protein); A0A453KY83 (Uncharacterized protein); A0A453MWJ8 (Uncharacterized protein)
Mostly uncharacterized, incl. GPCR-chaperone, and Pentatricopeptide repeat-containing protein At1g15510-like: A0A453ASI8 (DYW_deaminase domain-containing protein); A0A453BIM5 (ANK_REP_REGION domain-containing protein); A0A453C5C5 (Uncharacterized protein); A0A453DJ40 (DYW_deaminase domain-containing protein); A0A453DJ62 (DYW_deaminase domain-containing protein); A0A453FPJ5 (Uncharacterized protein); A0A453J8C3 (Uncharacterized protein); A0A453LBK2 (Uncharacterized protein); A0A453LYA5 (Uncharacterized protein); A0A453MSX5 (Uncharacterized protein); A0A453PDB1 (Uncharacterized protein); A0A453QV93 (Uncharacterized protein)
Mixed, incl. Pentatricopeptide repeat-containing protein At1g15510-like, and Cytidine to uridine editing: A0A453ASI8 (DYW_deaminase domain-containing protein); A0A453LBK2 (Uncharacterized protein); A0A453LYA5 (Uncharacterized protein); A0A453PDB1 (Uncharacterized protein); A0A453QV93 (Uncharacterized protein)
Mostly uncharacterized, incl. Pentapeptide repeat, and Root meristem growth: A0A452YR15 (Uncharacterized protein); A0A452ZSQ1 (Uncharacterized protein); A0A453AFI3 (Uncharacterized protein); A0A453AT03 (PPR_long domain-containing protein); A0A453C0U8 (Uncharacterized protein); A0A453CKI0 (Uncharacterized protein); A0A453DEK4 (Uncharacterized protein); A0A453EQR1 (Uncharacterized protein); A0A453FQW2 (Uncharacterized protein); A0A453FSU4 (Uncharacterized protein); A0A453HTU1 (DYW_deaminase domain-containing protein); A0A453IQE9 (Uncharacterized protein); A0A453P646 (Uncharacterized protein); A0A453PB47 (F-box domain-containing protein); A0A453PCI8 (Uncharacterized protein); A0A453PQB9 (Uncharacterized protein); A0A453QZ37 (Uncharacterized protein); A0A453S0Y5 (Uncharacterized protein); A0A453SZ05 (Uncharacterized protein)
Mixed, incl. Root meristem growth, and DNA-templated transcription, termination: A0A452YR15 (Uncharacterized protein); A0A452ZSQ1 (Uncharacterized protein); A0A453C0U8 (Uncharacterized protein); A0A453DEK4 (Uncharacterized protein); A0A453FQW2 (Uncharacterized protein); A0A453HTU1 (DYW_deaminase domain-containing protein); A0A453IQE9 (Uncharacterized protein); A0A453PCI8 (Uncharacterized protein); A0A453PQB9 (Uncharacterized protein); A0A453QZ37 (Uncharacterized protein)
Mixed, incl. Root meristem growth, and Pentacotripeptide-repeat region of PRORP: A0A452YR15 (Uncharacterized protein); A0A453C0U8 (Uncharacterized protein); A0A453DEK4 (Uncharacterized protein); A0A453FQW2 (Uncharacterized protein); A0A453QZ37 (Uncharacterized protein)
